A KEGG organism pathway
Organism: Streptomyces qinzhouensis (Prokaryotes > Bacteria > Actinomycetota > Streptomyces)
Genes are placed on KEGG's reference pathway by orthology. The organism may not use every step.

## Reactions
* L-Glutamate => gamma-L-Glutamyl-L-cysteine. ATP + L-Glutamate + L-Cysteine <=> ADP + Orthophosphate + gamma-L-Glutamyl-L-cysteine (R00894, EC 6.3.2.2). Catalysed by glutamate---cysteine ligase: egtA (FQU76_31360).
* 5-Oxoproline => L-Glutamate. ATP + 5-Oxoproline + 2 H2O <=> ADP + Orthophosphate + L-Glutamate (R00251, EC 3.5.2.9). Catalysed by 5-oxoprolinase (ATP-hydrolysing): FQU76_03870; 5-oxoprolinase (ATP-hydrolysing) subunit A: FQU76_03855.
* Glutathione => Glutathione disulfide. Hydrogen peroxide + 2 Glutathione <=> Glutathione disulfide + 2 H2O (R00274, EC 1.11.1.9). Catalysed by glutathione peroxidase: FQU76_03140.
* Glutathione => Cys-Gly + L-Glutamate. Glutathione + H2O <=> Cys-Gly + L-Glutamate (R00494, EC 3.4.19.13). Catalysed by gamma-glutamyltranspeptidase / glutathione hydrolase: ggt (FQU76_28055).
* Cys-Gly => Glycine + L-Cysteine. Cys-Gly + H2O <=> L-Cysteine + Glycine (R00899, EC 3.4.11.1, 3.4.11.2). Catalysed by leucyl aminopeptidase: FQU76_07505; aminopeptidase N: pepN (FQU76_06625), pepN (FQU76_09600), pepN (FQU76_09645).
* Glutathione + L-Amino acid => (5-L-Glutamyl)-L-amino acid + Cys-Gly. Glutathione + L-Amino acid <=> Cys-Gly + (5-L-Glutamyl)-L-amino acid (R01262, EC 2.3.2.2). Catalysed by gamma-glutamyltranspeptidase / glutathione hydrolase: ggt.
* R-S-Glutathione => R-S-Cysteinylglycine + L-Glutamate. R-S-Glutathione + H2O <=> R-S-Cysteinylglycine + L-Glutamate (R03916, EC 2.3.2.2). Catalysed by gamma-glutamyltranspeptidase / glutathione hydrolase: ggt.
* R-S-Cysteinylglycine => S-Substituted L-cysteine + Glycine. R-S-Cysteinylglycine + H2O <=> S-Substituted L-cysteine + Glycine (R04951, EC 3.4.11.1, 3.4.11.2). Catalysed by leucyl aminopeptidase: FQU76_07505; aminopeptidase N: pepN.
* NADP+ => NADPH. Isocitrate + NADP+ <=> 2-Oxoglutarate + CO2 + NADPH + H+ (R00267, EC 1.1.1.42). Catalysed by isocitrate dehydrogenase: FQU76_02300.
* NADP+ => NADPH. 6-Phospho-D-gluconate + NADP+ <=> D-Ribulose 5-phosphate + CO2 + NADPH + H+ (R01528, EC 1.1.1.44). Catalysed by 6-phosphogluconate dehydrogenase: gnd (FQU76_16460), gndA (FQU76_31185).
* NADP+ => NADPH. beta-D-Glucose 6-phosphate + NADP+ <=> D-Glucono-1,5-lactone 6-phosphate + NADPH + H+ (R02736, EC 1.1.1.363, 1.1.1.49). Catalysed by glucose-6-phosphate 1-dehydrogenase: FQU76_06290.
* Putrescine => Spermidine. S-Adenosylmethioninamine + Putrescine <=> 5'-Methylthioadenosine + Spermidine (R01920, EC 2.5.1.16). Catalysed by spermidine synthase: FQU76_17705, FQU76_26810.
* Cadaverine => Aminopropylcadaverine. S-Adenosylmethioninamine + Cadaverine <=> 5'-Methylthioadenosine + Aminopropylcadaverine (R08359, EC 2.5.1.16). Catalysed by spermidine synthase: FQU76_17705, FQU76_26810.

This pathway is Glutathione metabolism - Streptomyces qinzhouensis.
KEGG pathway sqz00480
Class: Metabolism > Metabolism of other amino acids
